MapMan bin: Chromatin organisation > nucleosome remodeling > SWI/SNF chromatin remodeling complexes > plant-specific components > component LFR
Species: Hordeum vulgare
Database: MapMan bin assignment (PLAZA 5.0)
Identifier: 12.4.1.3.1
Parent bin: Chromatin organisation > nucleosome remodeling > SWI/SNF chromatin remodeling complexes > plant-specific components

Genes assigned to this bin (1):
- Horvu_MOREX_6H01G312100
